Anaplerotic Reactions in Tropicibacter naphthalenivorans DSM 19561
Subsystem of EMBL GEMs Tropicibacter naphthalenivorans DSM 19561, a genome-scale metabolic model of Tropicibacter naphthalenivorans DSM 19561. It holds 5 reactions and 7 genes.
The model file names no subsystems; reactions are grouped by the subsystem or pathway that their identifiers have in BiGG, VMH, KEGG or MetaCyc, so a group may be only a fragment of its pathway.

1. Malate synthase (MALS), EC 2.3.3.9
   Acetyl-CoA + Glyoxylate + H2O -> CoA + H+ + L-Malate  (cytosol)
   Genes: WP_058248252.1

2. Malic enzyme (NADP) (ME2), EC 1.1.1.40
   L-Malate + NADP+ -> CO2 + NADPH + Pyruvate  (cytosol)
   Genes: WP_058245887.1 or WP_058248054.1

3. Inorganic diphosphatase (PPA), EC 3.6.1.1
   H2O + Diphosphate -> H+ + 2 Phosphate  (cytosol)
   Genes: WP_058246755.1 or WP_058247067.1 or WP_058247492.1

4. Inorganic triphosphatase (PPA2), EC 3.6.1.25
   H2O + Inorganic triphosphate -> H+ + Phosphate + Diphosphate  (cytosol)
   Genes: WP_058246755.1 or WP_058247067.1

5. Phosphoenolpyruvate carboxykinase (PPCK), EC 4.1.1.49
   ATP + Oxaloacetate -> ADP + CO2 + Phosphoenolpyruvate  (cytosol)
   Genes: WP_058247740.1